Organism: Nocardioides turkmenicus. Proteins placed by automatic annotation (unreviewed entries).

Member: cytochrome-c oxidase (EC 7.1.1.9). Genes: ctaD (G5C66_25225, A0A6M1RIJ8)
  4 Fe(II)-[cytochrome c] + O2 + 8 H(+)(in) = 4 Fe(III)-[cytochrome c] + 2 H2O + 4 H(+)(out) [RHEA:11436]

Pathway: oxidative phosphorylation (energy metabolism) in Nocardioides turkmenicus.
